Regulon: BnaC03g06030D targets
Species: Brassica napus
Database: PlantRegMap
Method: promoter motif matches that lie in conserved elements or pass the FunTFBS conservation filter

Targets with a functional binding site (FunTFBS) (74):
BnaA04g09530D, BnaC02g03110D, BnaA05g03000D, BnaC08g44490D, BnaC01g33310D, BnaC01g01820D, BnaCnng24960D, BnaC06g24220D, BnaC02g07720D, BnaA05g05010D, BnaC05g38830D, BnaAnng16550D, BnaA03g41090D, BnaC06g39110D, BnaA04g04430D, BnaA06g10860D, BnaAnng07530D, BnaC04g31750D, BnaA02g29620D, BnaC06g24230D, BnaC01g21880D, BnaA02g22350D, BnaA01g26070D, BnaCnng49150D, BnaA01g00810D,
BNAC08G01300D, BnaCnng49790D, BnaA05g17810D, BnaC06g16180D, BnaCnng01930D, BnaC04g03270D, BnaC08g25160D, BnaA02g03860D, BnaA02g08550D, BnaA01g04990D, BnaA09g28830D, BnaA03g30410D, BnaA02g35280D, BnaC01g31920D, BnaA10g14290D, BnaC08g28010D, BNAA07G37450D, BnaC01g06050D, BnaC05g17970D, BnaA08g08760D, BnaAnng25220D, BnaC05g02780D, BnaC05g45170D, BnaA03g08300D, BnaA02g05390D,
BnaA02g35290D, BnaC03g67560D, BnaC08g00970D, BnaA03g13500D, BnaA06g28400D, BnaA05g02160D, BnaC08g02350D, BNAA09G50160D, BnaA01g17540D, BnaA08g07800D, BnaA03g41100D, BnaA02g28220D, BnaA10g14460D, BnaC05g44110D, BnaC01g32060D, BnaC04g29750D, BnaA09g29770D, BnaA06g32660D, BnaC04g53290D, BnaA05g03680D, BnaA09g19770D, BnaA02g29630D, BnaAnng31650D, BnaA03g11630D
